Organism: Cardamine hirsuta
Source: MapMan bin assignment (PLAZA 5.0)

Genes assigned to this bin (2):
- CARHR156110
- CARHR276220

MapMan bin: Photosynthesis > photophosphorylation > photosystem I > LHC-I complex > component LHCa4
Identifier: 1.1.4.1.4
Parent bin: Photosynthesis > photophosphorylation > photosystem I > LHC-I complex
